Geovibrio_thiophilus_DSM_11263 (FreilichLab/Supplementary_methanogenesis): Fructose and mannose metabolism
Organism: Geovibrio thiophilus
6 reactions and 6 genes.
The model file names no subsystems; reactions are grouped by the subsystem or pathway that their identifiers have in BiGG, VMH, KEGG or MetaCyc, so a group may be only a fragment of its pathway.

1. GDP-L-fucose:NADP+ 4-oxidoreductase (3,5-epimerizing) (rxn03962_c0), EC 1.1.1.271
   GDP-L-fucose + NADP <=> H+ + NADPH + GDP-4-dehydro-D-rhamnose  (cytosol_0)
   Genes: fig_6666666_908551_peg_2597

2. D-Fructose 1-phosphate D-glyceraldehyde-3-phosphate-lyase (rxn01870_c0), EC 4.1.2.13
   D-fructose-1-phosphate <=> Glycerone-phosphate + D-Glyceraldehyde  (cytosol_0)
   Genes: fig_6666666_908551_peg_171

3. D-Mannose 6-phosphate 1,6-phosphomutase (rxn01329_c0), EC 5.4.2.8
   D-mannose-6-phosphate <=> D-Mannose1-phosphate  (cytosol_0)
   Genes: fig_6666666_908551_peg_2092 or fig_6666666_908551_peg_2796

4. GTP:alpha-D-mannose-1-phosphate guanylyltransferase (rxn00641_c0), EC 2.7.7.13
   GTP + D-Mannose1-phosphate <=> PPi + GDP-mannose  (cytosol_0)
   Genes: fig_6666666_908551_peg_2796 or fig_6666666_908551_peg_2586

5. GDP mannose 4 6 hydro lyase GDP 4 dehydro 6 deoxy D mannose forming (rxn00642_c0), EC 4.2.1.47
   GDP-mannose => H2O + GDP-4-dehydro-D-rhamnose  (cytosol_0)
   Genes: fig_6666666_908551_peg_2598

6. Reaction Added from: gene association: original name:D-Fructose 2-phosphate phosphatase added from:Deferribacter_SEED_model (rxn00632), EC 3.1.3.-
   H2O + beta-D-Fructose 2-phosphate => H+ + Phosphate + D-Fructose  (cytosol_0)